# Two-component system - Bifidobacterium dentium Bd1
KEGG pathway bde02020
Organism: Bifidobacterium dentium Bd1 (Prokaryotes > Bacteria > Actinomycetota > Bifidobacterium)
Derived from the reference map by orthology, which does not show that the pathway is active here.
Class: Environmental Information Processing > Signal transduction

Two-component signal transduction systems enable bacteria to sense, respond, and adapt to changes in their environment or in their intracellular state. Each two-component system consists of a sensor protein-histidine kinase (HK) and a response regulator (RR). In the prototypical two-component pathway, the sensor HK phosphorylates its own conserved His residue in response to a signal(s) in the environment. Subsequently, the phosphoryl group of HK is transferred onto a specific Asp residue on the RR. The activated RR can then effect changes in cellular physiology, often by regulating gene expression. Two-component pathways thus often enable cells to sense and respond to stimuli by inducing changes in transcription.

Interactions and regulation (reference wiring, genes placed by orthology)
* Key: -> activation, -| inhibition, => induced expression, =| repressed expression, --- binding, -+- dissociation, ..> indirect effect, -/- lost interaction, ... state change.
* Orthophosphate is linked to phoR/BDP_0519 [senX3] (relation type not given)
* phoR/BDP_0519 [senX3] -> vicR (phosphorylation)
* vicR => BDP_2181 [ALP]; pstS; phoR/BDP_0519 [senX3]
* glnD -> glnB

Genes
* BDP_2181: Alkaline phosphatase-like protein [K01077; EC 3.1.3.1]
* phoR (BDP_0385): Phosphate regulon sensor protein phoR [K07768; EC 2.7.13.3]
* BDP_0519: Pho-related sensory transduction protein kinase [K07768; EC 2.7.13.3]
* vicR (BDP_0386): Response regulator protein VicR [K07776]
* pstS (BDP_0387): pstS Phosphate-binding protein [K02040]
* BDP_0057: Serine protease [K08372; EC 3.4.21.-]
* dnaA (BDP_0001): chromosomal replication initiator protein DnaA [K02313]
* lysX (BDP_0845): LysX Lysylcardiolipin synthase/Lysyltransferase [K14205; EC 2.3.2.3]
* BDP_1661: Permease MFS superfamily [K08177]
* BDP_0211: pilus assembly protein, type II/IV secretion system [K02283; EC 7.4.2.8]
* BDP_0212: hypothetical membrane-spanning protein, pilus assembly protein [K12510]
* BDP_0213: type II secretion system protein, pilus assembly [K12511]
* glnD (BDP_0191): protein PII uridylyltransferase [K00990; EC 2.7.7.59]
* glnB (BDP_0190): nitrogen regulatory protein PII [K04751]
* glnA1 (BDP_1308): glnA1 Glutamine synthetase [K01915; EC 6.3.1.2]
* glnA2 (BDP_1564): glnA2 Glutamine synthetase [K01915; EC 6.3.1.2]
* BDP_1802: Transcription regulator, crp family [K10914]
* ptpA (BDP_0529): ptpA Protein tyrosine phosphatase [K25307; EC 3.1.3.48]
* BDP_1897: low molecular weight phosphotyrosine protein phosphatase [K25307; EC 3.1.3.48]
* BDP_2147: Endoglucanase family 5 [K01179; EC 3.2.1.4]
* BDP_2148: Cellulase [K01179; EC 3.2.1.4]
